# Circadian rhythm - Dipodomys spectabilis (banner-tailed kangaroo rat)
KEGG pathway dsp04710
Organism: Dipodomys spectabilis (banner-tailed kangaroo rat) (Eukaryotes > Animals > Mammals > Rodents)
The steps and any description are KEGG's general ones. This genome's genes are matched to them by orthology.
Class: Organismal Systems > Environmental adaptation

Interactions and regulation (reference wiring, genes placed by orthology):
* Key: -> activation, -| inhibition, => induced expression, =| repressed expression, --- binding, -+- dissociation, ..> indirect effect, -/- lost interaction, ... state change.
* Rora/Rorb/Rorc is linked to Nfil3, Bmal1 and Cry2/Cry1 (relation type not given)
* Creb1 is linked to Per1/Per2/Per3 (relation type not given)
* Nr1d1/Nr1d2 is linked to Nfil3, Bmal1 and Cry2/Cry1 (relation type not given)
* Nfil3 is linked to Rora/Rorb/Rorc, Nr1d1/Nr1d2 and Per1/Per2/Per3 (relation type not given)
* Bhlhe40 is linked to Bmal1 (relation type not given)
* Dbp is linked to Rora/Rorb/Rorc, Nr1d1/Nr1d2 and Per1/Per2/Per3 (relation type not given)
* The complex of Cry2/Cry1 + Per2 + Csnk1d/122119159 [CSNK1E] is linked to the complex of Bmal1 + Clock/Npas2 (relation type not given)
* The complex of Bmal1 + Clock/Npas2 is linked to Cry2/Cry1, Per1/Per2/Per3, Bhlhe40, Dbp and Nr1d1/Nr1d2 (relation type not given)
* Csnk1d/122119159 [CSNK1E] is linked to Per1/Per2/Per3 (relation type not given)
* The complex of Rbx1 group (Rbx1, Cul1, Skp1, 122112677 [SKP1]) + Fbxw11/Btrc is linked to Per1/Per2/Per3 (relation type not given)
* The complex of Rbx1 group + 122100923 [FBXL21] is linked to Cry2/Cry1 (relation type not given)
* 122100923 [FBXL21] is linked to Fbxl3 (relation type not given)
* The complex of Rbx1 group + Fbxl3 is linked to Cry2/Cry1 (relation type not given)
* Prkaa1 group (Prkaa1, Prkaa2, Prkab1, Prkab2, Prkag2, Prkag1, Prkag3) is linked to Cry2/Cry1 (relation type not given)

Genes:
* Clock (122106772): circadian locomoter output cycles protein kaput isoform X1 [K02223; EC 2.3.1.48]
* Cry2 (122104913): cryptochrome [K02295]
* Cry1 (122119173): cryptochrome [K02295]
* Bmal1 (122117616): aryl hydrocarbon receptor nuclear translocator-like protein 1 isoform X1 [K02296]
* Per2 (122128040): period circadian protein homolog 2 isoform X1 [K02633]
* 122112677: S-phase kinase-associated protein 1-like [K03094]
* Skp1 (122115441): S-phase kinase-associated protein 1 [K03094]
* Cul1 (122105888): cullin-1 [K03347]
* Fbxw11 (122101862): F-box/WD repeat-containing protein 11 isoform X1 [K03362]
* Btrc (122115762): F-box/WD repeat-containing protein 1A isoform X1 [K03362]
* Nr1d1 (122103222): nuclear receptor subfamily 1 group D member 1 [K03728]
* Bhlhe40 (122107977): class E basic helix-loop-helix protein 40 [K03729]
* Rbx1 (122123619): E3 ubiquitin-protein ligase RBX1 [K03868; EC 2.3.2.32]
* Creb1 (122107322): cyclic AMP-responsive element-binding protein 1 isoform X1 [K05870]
* Prkaa1 (122116928): 5'-AMP-activated protein kinase catalytic subunit alpha-1 isoform X1 [K07198; EC 2.7.11.31]
* Prkaa2 (122124516): 5'-AMP-activated protein kinase catalytic subunit alpha-2 [K07198; EC 2.7.11.31]
* Prkab1 (122099051): 5'-AMP-activated protein kinase subunit beta-1 isoform X1 [K07199]
* Prkab2 (122108167): 5'-AMP-activated protein kinase subunit beta-2 [K07199]
* Prkag2 (122105896): 5'-AMP-activated protein kinase subunit gamma-2 isoform X1 [K07200]
* Prkag1 (122106330): 5'-AMP-activated protein kinase subunit gamma-1 [K07200]
* Prkag3 (122107430): 5'-AMP-activated protein kinase subunit gamma-3 [K07200]
* Nr1d2 (122107873): nuclear receptor subfamily 1 group D member 2 [K08531]
* Rora (122114327): nuclear receptor ROR-alpha [K08532]
* Rorb (122124688): nuclear receptor ROR-beta [K08533]
* Rorc (122109702): nuclear receptor ROR-gamma [K08534]
* Csnk1d (122098334): casein kinase I isoform X1 [K08959; EC 2.7.11.1]
* 122119159: casein kinase I isoform X1 [K08960; EC 2.7.11.1]
* Npas2 (122121375): neuronal PAS domain-containing protein 2 [K09026]
* Dbp (122125498): D site-binding protein [K09056]
* Nfil3 (122113629): nuclear factor interleukin-3-regulated protein [K09059]
* Fbxl3 (122112519): F-box and leucine-rich repeat protein 3 [K10269]
* 122100923: F-box and leucine-rich repeat protein 21 [K10287]
* Per1 (122100384): period circadian protein homolog 1 isoform X1 [K21944]
* Per3 (122121454): period circadian protein homolog 3 isoform X1 [K21945]
